Gut microbiome atlas model msp_1031: Drug metabolism - other enzymes
Organism: unclassified Sutterella (metagenomic species pangenome msp_1031)
4 reactions.
The model file names no subsystems; reactions are grouped by the subsystem or pathway that their identifiers have in BiGG, VMH, KEGG or MetaCyc, so a group may be only a fragment of its pathway.

1. 5'-deoxy-5-fluorocytidine aminohydrolase (rxn11749), EC 3.5.4.5
   NH3 + Doxifluridine → H2O + H+ + 5'-Deoxy-5-fluorocytidine  (cytosol)

2. 5,6-dihydro-5-fluorouracil amidohydrolase (rxn11755), EC 3.5.2.2
   H2O + 5-Fluorodihydrouracil → H+ + 2-Fluoro-3-ureidopropionic acid  (cytosol)

3. 6-thioinosine 5'-monophosphate:NAD+ oxidoreductase (rxn11768), EC 1.1.1.205
   H2O + NAD + 6-Thioinosine 5'-monophosphate ⇌ NADH + H+ + 6-Thioxanthine 5'-monophosphate  (cytosol)

4. 6-thioxanthine 5'-monophosphate:L-glutamine amido-ligase (rxn11772), EC 6.3.5.2
   PPi + AMP + L-Glutamate + H+ + 6-Thioguanosine monophosphate → H2O + ATP + L-Glutamine + 6-Thioxanthine 5'-monophosphate  (cytosol)